PlantSEED subsystem: Callose biosynthesis

Organism: Citrus sinensis. PlantSEED functional roles with their genes and reactions; genes were assigned by protein similarity to curated Arabidopsis enzymes.

Callose synthase (EC 2.4.1.34)
  genes: orange1.1g000180m, orange1.1g000165m, orange1.1g041778m, orange1.1g000171m, orange1.1g000258m, orange1.1g028998m, orange1.1g037960m, orange1.1g000179m, orange1.1g000259m, orange1.1g000585m, orange1.1g001473m, orange1.1g021025m, orange1.1g040336m, orange1.1g000385m
  UDP => UDP-GLUCOSE

Class: Cell wall

MetaCyc pathways covered: 1,3-β-D-glucan biosynthesis